Organism: Physcomitrium patens
Source: MapMan bin assignment (MapMan store resource 542)

Subgroup 1 (3):
pp3c11_19170v3.1 pp3c19_5710v3.1 pp3c7_7210v3.1

Subgroup 2 (3):
pp3c10_17770v3.1, pp3c12_24690v3.1, pp3c3_33500v3.1

MapMan bin: Protein homeostasis > ubiquitin-proteasome system > ubiquitin-fold protein conjugation > RUB/NEDD8 conjugation (neddylation) > RUB ligase E3 activities
Identifier: 19.2.2.3.4
Parent bin: Protein homeostasis > ubiquitin-proteasome system > ubiquitin-fold protein conjugation > RUB/NEDD8 conjugation (neddylation)
Child terms with annotated genes: Protein homeostasis > ubiquitin-proteasome system > ubiquitin-fold protein conjugation > RUB/NEDD8 conjugation (neddylation) > RUB ligase E3 activities > RUB ligase E3 protein (RBX1) (3); Protein homeostasis > ubiquitin-proteasome system > ubiquitin-fold protein conjugation > RUB/NEDD8 conjugation (neddylation) > RUB ligase E3 activities > RUB ligase E3 protein (DCN1) (3)
